IMP biosynthesis via de novo pathway in Ectopseudomonas toyotomiensis

Class: Purine metabolism. Proteins placed by automatic annotation (unreviewed entries).

Sub-pathway: IMP from 5-formamido-1-(5-phospho-D-ribosyl)imidazole-4-carboxamide
Step 1 of 1: IMP cyclohydrolase (EC 3.5.4.10); phosphoribosylaminoimidazolecarboxamide formyltransferase (EC 2.1.2.3). Genes: purH (SAMN05216177_102546, A0A1I5Q0S9)
  IMP + H2O = 5-formamido-1-(5-phospho-D-ribosyl)imidazole-4-carboxamide [RHEA:18445]
  (6R)-10-formyltetrahydrofolate + 5-amino-1-(5-phospho-beta-D-ribosyl)imidazole-4-carboxamide = 5-formamido-1-(5-phospho-D-ribosyl)imidazole-4-carboxamide + (6S)-5,6,7,8-tetrahydrofolate [RHEA:22192]

Sub-pathway: N(1)-(5-phospho-D-ribosyl)glycinamide from 5-phospho-alpha-D-ribose 1-diphosphate
Step 1 of 2: amidophosphoribosyltransferase (EC 2.4.2.14). Genes: purF (SAMN05216177_103458, A0A1I5RFG1)
  5-phospho-beta-D-ribosylamine + L-glutamate + diphosphate = 5-phospho-alpha-D-ribose 1-diphosphate + L-glutamine + H2O [RHEA:14905]
Step 2 of 2: phosphoribosylamine--glycine ligase (EC 6.3.4.13). Genes: purD (SAMN05216177_102545, A0A1I5Q0Q5)
  5-phospho-beta-D-ribosylamine + glycine + ATP = N(1)-(5-phospho-beta-D-ribosyl)glycinamide + ADP + phosphate + H(+) [RHEA:17453]

Sub-pathway: N(2)-formyl-N(1)-(5-phospho-D-ribosyl)glycinamide from N(1)-(5-phospho-D-ribosyl)glycinamide (10-formyl THF route)
Step 1 of 1: phosphoribosylglycinamide formyltransferase 1 (EC 2.1.2.2). Genes: purN (SAMN05216177_11159, A0A1I5XM02)
  N(1)-(5-phospho-beta-D-ribosyl)glycinamide + (6R)-10-formyltetrahydrofolate = N(2)-formyl-N(1)-(5-phospho-beta-D-ribosyl)glycinamide + (6S)-5,6,7,8-tetrahydrofolate + H(+) [RHEA:15053]

Sub-pathway: N(2)-formyl-N(1)-(5-phospho-D-ribosyl)glycinamide from N(1)-(5-phospho-D-ribosyl)glycinamide (formate route)
Step 1 of 1: phosphoribosylglycinamide formyltransferase 2 (EC 6.3.1.21). Genes: purT (SAMN05216177_110217, A0A1I5XFY7)
  N(1)-(5-phospho-beta-D-ribosyl)glycinamide + formate + ATP = N(2)-formyl-N(1)-(5-phospho-beta-D-ribosyl)glycinamide + ADP + phosphate + H(+) [RHEA:24829]

Sub-pathway: 5-amino-1-(5-phospho-D-ribosyl)imidazole from N(2)-formyl-N(1)-(5-phospho-D-ribosyl)glycinamide
Step 1 of 2: phosphoribosylformylglycinamidine synthase (EC 6.3.5.3). Genes: purL (SAMN05216177_110209, A0A1I5XFG3)
  N(2)-formyl-N(1)-(5-phospho-beta-D-ribosyl)glycinamide + L-glutamine + ATP + H2O = 2-formamido-N(1)-(5-O-phospho-beta-D-ribosyl)acetamidine + L-glutamate + ADP + phosphate + H(+) [RHEA:17129]
Step 2 of 2: phosphoribosylformylglycinamidine cyclo-ligase (EC 6.3.3.1). Genes: purM (SAMN05216177_11158, A0A1I5XLT0)
  2-formamido-N(1)-(5-O-phospho-beta-D-ribosyl)acetamidine + ATP = 5-amino-1-(5-phospho-beta-D-ribosyl)imidazole + ADP + phosphate + H(+) [RHEA:23032]

Sub-pathway: 5-amino-1-(5-phospho-D-ribosyl)imidazole-4-carboxylate from 5-amino-1-(5-phospho-D-ribosyl)imidazole (N5-CAIR route)
Step 1 of 2: 5-(carboxyamino)imidazole ribonucleotide synthase (EC 6.3.4.18). Genes: purK (SAMN05216177_105168, A0A1I5TGM6)
  5-amino-1-(5-phospho-beta-D-ribosyl)imidazole + hydrogencarbonate + ATP = 5-carboxyamino-1-(5-phospho-D-ribosyl)imidazole + ADP + phosphate + 2 H(+) [RHEA:19317]
Step 2 of 2: 5-(carboxyamino)imidazole ribonucleotide mutase (EC 5.4.99.18). Genes: purE (SAMN05216177_105167, A0A1I5TFV3)
  5-carboxyamino-1-(5-phospho-D-ribosyl)imidazole + H(+) = 5-amino-1-(5-phospho-D-ribosyl)imidazole-4-carboxylate [RHEA:13193]

Sub-pathway: 5-amino-1-(5-phospho-D-ribosyl)imidazole-4-carboxamide from 5-amino-1-(5-phospho-D-ribosyl)imidazole-4-carboxylate
Step 1 of 2: phosphoribosylaminoimidazolesuccinocarboxamide synthase (EC 6.3.2.6). Genes: purC (SAMN05216177_106329, A0A1I5UN51)
  5-amino-1-(5-phospho-D-ribosyl)imidazole-4-carboxylate + L-aspartate + ATP = (2S)-2-[5-amino-1-(5-phospho-beta-D-ribosyl)imidazole-4-carboxamido]succinate + ADP + phosphate + 2 H(+) [RHEA:22628]
Step 2 of 2: adenylosuccinate lyase (EC 4.3.2.2). Genes: SAMN05216177_10498 (A0A1I5S6J0)
  (2S)-2-[5-amino-1-(5-phospho-beta-D-ribosyl)imidazole-4-carboxamido]succinate = 5-amino-1-(5-phospho-beta-D-ribosyl)imidazole-4-carboxamide + fumarate [RHEA:23920]
  N(6)-(1,2-dicarboxyethyl)-AMP = fumarate + AMP [RHEA:16853]

Sub-pathway: formate from 10-formyl-5,6,7,8-tetrahydrofolate
Step 1 of 1: formyltetrahydrofolate deformylase (EC 3.5.1.10). Genes: purU (SAMN05216177_108192, A0A1I5W8H7), purU (SAMN05216177_108216, A0A1I5WA45), purU (SAMN05216177_109149, A0A1I5WTB5)
  (6R)-10-formyltetrahydrofolate + H2O = (6S)-5,6,7,8-tetrahydrofolate + formate + H(+) [RHEA:19833]
